EMBL GEMs Marinilabilia salmonicolor JCM 21150: Transport, Inner Membrane
Organism: Marinilabilia salmonicolor JCM 21150
87 reactions and 26 genes.
The model file names no subsystems; reactions are grouped by the subsystem or pathway that their identifiers have in BiGG, VMH, KEGG or MetaCyc, so a group may be only a fragment of its pathway.

reaction | equation | compartment | EC | gene rule | PMID
12DGR120tipp: 1,2 diacylglycerol transport via flipping (periplasm to cytoplasm, n-C12:0) | 1,2-Diacyl-sn-glycerol (didodecanoyl, n-C12:0) [periplasm] => 1,2-Diacyl-sn-glycerol (didodecanoyl, n-C12:0) [cytosol] | several | - | - | -
12DGR140tipp: 1,2 diacylglycerol transport via flipping (periplasm to cytoplasm, n-C14:0) | 1,2-Diacyl-sn-glycerol (ditetradecanoyl, n-C14:0) [periplasm] => 1,2-Diacyl-sn-glycerol (ditetradecanoyl, n-C14:0) [cytosol] | several | - | - | -
12DGR141tipp: 1,2 diacylglycerol transport via flipping (periplasm to cytoplasm, n-C14:1) | 1,2-Diacyl-sn-glycerol (ditetradec-7-enoyl, n-C14:1) [periplasm] => 1,2-Diacyl-sn-glycerol (ditetradec-7-enoyl, n-C14:1) [cytosol] | several | - | - | -
12DGR160tipp: 1,2 diacylglycerol transport via flipping (periplasm to cytoplasm, n-C16:0) | 1,2-Diacyl-sn-glycerol (dihexadecanoyl, n-C16:0) [periplasm] => 1,2-Diacyl-sn-glycerol (dihexadecanoyl, n-C16:0) [cytosol] | several | - | - | -
12DGR161tipp: 1,2 diacylglycerol transport via flipping (periplasm to cytoplasm, n-C16:1) | 1,2-Diacyl-sn-glycerol (dihexadec-9-enoyl, n-C16:1) [periplasm] => 1,2-Diacyl-sn-glycerol (dihexadec-9-enoyl, n-C16:1) [cytosol] | several | - | - | -
12DGR181tipp: 1,2 diacylglycerol transport via flipping (periplasm to cytoplasm, n-C18:1) | 1,2-Diacyl-sn-glycerol (dioctadec-11-enoyl, n-C18:1) [periplasm] => 1,2-Diacyl-sn-glycerol (dioctadec-11-enoyl, n-C18:1) [cytosol] | several | - | - | -
2AGPE120tipp: 2-Acyl-sn-glycero-3-phosphoethanolamine (n-C12:0) transporter via facilitated diffusion (periplasm) | 2-Acyl-sn-glycero-3-phosphoethanolamine (n-C12:0) [periplasm] => 2-Acyl-sn-glycero-3-phosphoethanolamine (n-C12:0) [cytosol] | several | - | - | -
2AGPE140tipp: 2-Acyl-sn-glycero-3-phosphoethanolamine (n-C14:0) transporter via facilitated diffusion (periplasm) | 2-Acyl-sn-glycero-3-phosphoethanolamine (n-C14:0) [periplasm] => 2-Acyl-sn-glycero-3-phosphoethanolamine (n-C14:0) [cytosol] | several | - | - | -
2AGPE141tipp: 2-Acyl-sn-glycero-3-phosphoethanolamine (n-C14:1) transporter via facilitated diffusion (periplasm) | 2-Acyl-sn-glycero-3-phosphoethanolamine (n-C14:1) [periplasm] => 2-Acyl-sn-glycero-3-phosphoethanolamine (n-C14:1) [cytosol] | several | - | - | -
2AGPE160tipp: 2-Acyl-sn-glycero-3-phosphoethanolamine (n-C16:0) transporter via facilitated diffusion (periplasm) | 2-Acyl-sn-glycero-3-phosphoethanolamine (n-C16:0) [periplasm] => 2-Acyl-sn-glycero-3-phosphoethanolamine (n-C16:0) [cytosol] | several | - | - | -
2AGPE161tipp: 2-Acyl-sn-glycero-3-phosphoethanolamine (n-C16:1) transporter via facilitated diffusion (periplasm) | 2-Acyl-sn-glycero-3-phosphoethanolamine (n-C16:1) [periplasm] => 2-Acyl-sn-glycero-3-phosphoethanolamine (n-C16:1) [cytosol] | several | - | - | -
2AGPE180tipp: 2-Acyl-sn-glycero-3-phosphoethanolamine (n-C18:0) transporter via facilitated diffusion (periplasm) | 2-Acyl-sn-glycero-3-phosphoethanolamine (n-C18:0) [periplasm] => 2-Acyl-sn-glycero-3-phosphoethanolamine (n-C18:0) [cytosol] | several | - | - | -
2AGPE181tipp: 2-Acyl-sn-glycero-3-phosphoethanolamine (n-C18:1) transporter via facilitated diffusion (periplasm) | 2-Acyl-sn-glycero-3-phosphoethanolamine (n-C18:1) [periplasm] => 2-Acyl-sn-glycero-3-phosphoethanolamine (n-C18:1) [cytosol] | several | - | - | -
2AGPG120tipp: 2-Acyl-sn-glycero-3-phosphoglycerol (n-C12:0) transporter via facilitated diffusion (periplasm) | 2-Acyl-sn-glycero-3-phosphoglycerol (n-C12:0) [periplasm] => 2-Acyl-sn-glycero-3-phosphoglycerol (n-C12:0) [cytosol] | several | - | - | -
2AGPG140tipp: 2-Acyl-sn-glycero-3-phosphoglycerol (n-C14:0) transporter via facilitated diffusion (periplasm) | 2-Acyl-sn-glycero-3-phosphoglycerol (n-C14:0) [periplasm] => 2-Acyl-sn-glycero-3-phosphoglycerol (n-C14:0) [cytosol] | several | - | - | -
2AGPG141tipp: 2-Acyl-sn-glycero-3-phosphoglycerol (n-C14:1) transporter via facilitated diffusion (periplasm) | 2-Acyl-sn-glycero-3-phosphoglycerol (n-C14:1) [periplasm] => 2-Acyl-sn-glycero-3-phosphoglycerol (n-C14:1) [cytosol] | several | - | - | -
2AGPG160tipp: 2-Acyl-sn-glycero-3-phosphoglycerol (n-C16:0) transporter via facilitated diffusion (periplasm) | 2-Acyl-sn-glycero-3-phosphoglycerol (n-C16:0) [periplasm] => 2-Acyl-sn-glycero-3-phosphoglycerol (n-C16:0) [cytosol] | several | - | - | -
2AGPG161tipp: 2-Acyl-sn-glycero-3-phosphoglycerol (n-C16:1) transporter via facilitated diffusion (periplasm) | 2-Acyl-sn-glycero-3-phosphoglycerol (n-C16:1) [periplasm] => 2-Acyl-sn-glycero-3-phosphoglycerol (n-C16:1) [cytosol] | several | - | - | -
2AGPG180tipp: 2-Acyl-sn-glycero-3-phosphoglycerol (n-C18:0) transporter via facilitated diffusion (periplasm) | 2-Acyl-sn-glycero-3-phosphoglycerol (n-C18:0) [periplasm] => 2-Acyl-sn-glycero-3-phosphoglycerol (n-C18:0) [cytosol] | several | - | - | -
2AGPG181tipp: 2-Acyl-sn-glycero-3-phosphoglycerol (n-C18:1) transporter via facilitated diffusion (periplasm) | 2-Acyl-sn-glycero-3-phosphoglycerol (n-C18:1) [periplasm] => 2-Acyl-sn-glycero-3-phosphoglycerol (n-C18:1) [cytosol] | several | - | - | -
4HOXPACt2pp: 4 hydroxyphenylacetate transport in via proton symport periplasm | H+ [periplasm] + 4-Hydroxyphenylacetate [periplasm] => H+ [cytosol] + 4-Hydroxyphenylacetate [cytosol] | several | - | WP_010663009.1 | -
ADEt2rpp: Adenine transport via proton symport (reversible) (periplasm) | Adenine [periplasm] + H+ [periplasm] <=> Adenine [cytosol] + H+ [cytosol] | several | - | WP_010664261.1 | -
ALAALAabcpp: D-alanyl-D-alanine (DalaDala) transport via ABC system (periplasm) | ATP [cytosol] + H2O [cytosol] + D-Alanyl-D-alanine [periplasm] => ADP [cytosol] + D-Alanyl-D-alanine [cytosol] + H+ [cytosol] + Phosphate [cytosol] | several | - | - | -
ASNt2rpp: L-asparagine reversible transport via proton symport (periplasm) | L-Asparagine [periplasm] + H+ [periplasm] <=> L-Asparagine [cytosol] + H+ [cytosol] | several | - | - | -
ASPt2pp: L-aspartate transport in via proton symport (periplasm) | L-Aspartate [periplasm] + H+ [periplasm] => L-Aspartate [cytosol] + H+ [cytosol] | several | - | WP_010664037.1 | -
BUTt4pp: Butyrate transport via sodium symport (periplasm) | Butyrate (n-C4:0) [periplasm] + Sodium [periplasm] => Butyrate (n-C4:0) [cytosol] + Sodium [cytosol] | several | - | - | -
CHLt2pp: Choline transport via proton symport (periplasm) | Choline [periplasm] + H+ [periplasm] => Choline [cytosol] + H+ [cytosol] | several | - | WP_010662043.1 or WP_010662448.1 or WP_010662656.1 | -
CO2tpp: CO2 transporter via diffusion (periplasm) | CO2 [periplasm] <=> CO2 [cytosol] | several | - | none (spontaneous) | -
DALAt2pp: D-alanine transport in via proton symport (periplasm) | D-Alanine [periplasm] + H+ [periplasm] => D-Alanine [cytosol] + H+ [cytosol] | several | - | - | -
DARBt3ipp: D-arabinose transport via proton antiport (periplasm) | H+ [periplasm] + D Arabinose [cytosol] => H+ [cytosol] + D Arabinose [periplasm] | several | - | WP_010662359.1 | -
FACOAL40It2pp: Fatty-acid--CoA ligase (isobutanoate transport via vectoral Co-A coupling) | ATP [cytosol] + Coenzyme A [cytosol] + H+ [periplasm] + Isobutyrate [periplasm] => AMP [cytosol] + H+ [cytosol] + Diphosphate [cytosol] + Isobutyryl-CoA [cytosol] | several | - | WP_010662713.1 | -
FACOAL40t2pp: Fatty-acid--CoA ligase (butanoate transport via vectoral Co-A coupling) | ATP [cytosol] + Coenzyme A [cytosol] + Butyrate (n-C4:0) [periplasm] + H+ [periplasm] => AMP [cytosol] + Butanoyl-CoA [cytosol] + H+ [cytosol] + Diphosphate [cytosol] | several | - | WP_010662713.1 | -
FACOAL50It2pp: Fatty-acid--CoA ligase (isovalerate transport via vectoral Co-A coupling) | ATP [cytosol] + Coenzyme A [cytosol] + H+ [periplasm] + 3-Methylbutanoic acid [periplasm] => AMP [cytosol] + H+ [cytosol] + Diphosphate [cytosol] + Isovaleryl-CoA [cytosol] | several | - | WP_010662713.1 | -
FE2Gabcpp: Iron (II) transport via ABC system (GTP) (periplasm) | GTP [cytosol] + H2O [cytosol] + Fe2+ [periplasm] => Fe2+ [cytosol] + GDP [cytosol] + H+ [cytosol] + Phosphate [cytosol] | several | - | WP_010663141.1 | -
FE3Gabcpp: Iron (III) transport via ABC system (GTP) (periplasm) | GTP [cytosol] + H2O [cytosol] + Fe3+ [periplasm] => Fe3+ [cytosol] + GDP [cytosol] + H+ [cytosol] + Phosphate [cytosol] | several | - | WP_010663141.1 | -
FEENTERtpp: Enterochelin transport (secretion) | Enterochelin [cytosol] + H+ [periplasm] => H+ [cytosol] + Enterochelin [periplasm] | several | - | - | -
GALURt2rpp: D-galacturonate transport via proton symport, reversible (periplasm) | D-Galacturonate [periplasm] + H+ [periplasm] <=> D-Galacturonate [cytosol] + H+ [cytosol] | several | - | - | -
GLCNt2rpp: D-gluconate transport via proton symport, reversible (periplasm) | D-Gluconate [periplasm] + H+ [periplasm] <=> D-Gluconate [cytosol] + H+ [cytosol] | several | - | WP_010662487.1 | -
GLUt2rpp: L-glutamate transport via proton symport, reversible (periplasm) | L-Glutamate [periplasm] + H+ [periplasm] <=> L-Glutamate [cytosol] + H+ [cytosol] | several | - | WP_010664037.1 | -
GLYCtpp: Glycerol transport via channel (periplasm) | Glycerol [cytosol] <=> Glycerol [periplasm] | several | - | none (spontaneous) | -
GUAt2pp: Guanine transport in via proton symport (periplasm) | Guanine [periplasm] + H+ [periplasm] => Guanine [cytosol] + H+ [cytosol] | several | - | WP_010664261.1 | -
H2CO3_NAt_syn: Bicarbonate transport (Na/HCO3 cotransport periplasme) | Sodium [periplasm] + Bicarbonate [periplasm] => Bicarbonate [cytosol] + Sodium [cytosol] | several | - | WP_010662346.1 | -
H2Otpp: H2O transport via diffusion (periplasm) | H2O [periplasm] <=> H2O [cytosol] | several | - | none (spontaneous) | -
H2tpp: Hydrogen transport diffusion (periplasm) | H2 [periplasm] <=> H2 [cytosol] | several | - | none (spontaneous) | -
HEXt2rpp: Hexanoate transport via proton symport, reversible (periplasm) | H+ [periplasm] + Hexanoate (n-C6:0) [periplasm] <=> H+ [cytosol] + Hexanoate (n-C6:0) [cytosol] | several | - | - | -
HXANt2pp: Hypoxanthine transport in via proton symport (periplasm) | H+ [periplasm] + Hypoxanthine [periplasm] => H+ [cytosol] + Hypoxanthine [cytosol] | several | - | WP_010664261.1 | -
ILEt2rpp: L-isoleucine reversible transport via proton symport (periplasm) | H+ [periplasm] + L-Isoleucine [periplasm] <=> H+ [cytosol] + L-Isoleucine [cytosol] | several | - | - | -
INDOLEt2pp: Indole transport via proton symport, irreversible (periplasm) | H+ [cytosol] + Indole [cytosol] => H+ [periplasm] + Indole [periplasm] | several | - | WP_010664439.1 | -
INOSTt4pp: Na+/myo-inositol symporter (periplasm) | Myo-Inositol [periplasm] + Sodium [periplasm] => Myo-Inositol [cytosol] + Sodium [cytosol] | several | - | WP_010663061.1 | -
K2L4Aabcpp: KDO(2)-lipid IV A transport via ABC system (periplasm) | ATP [cytosol] + H2O [cytosol] + KDO(2)-lipid IV(A) [cytosol] => ADP [cytosol] + H+ [cytosol] + Phosphate [cytosol] + KDO(2)-lipid IV(A) [periplasm] | several | - | WP_010661845.1 or WP_010665362.1 | -
LALADGLUtpp: L-alanyl-D-glutamate transport in via proton symport (periplasm) | L-alanine-D-glutamate [periplasm] + H+ [periplasm] => L-alanine-D-glutamate [cytosol] + H+ [cytosol] | several | - | WP_010663081.1 | -
LALALGLUtpp: L-alanyl-L-glutamate transport in via proton symport (periplasm) | L-alanine-L-glutamate [periplasm] + H+ [periplasm] => L-alanine-L-glutamate [cytosol] + H+ [cytosol] | several | - | WP_010663081.1 | -
MEOHtrpp: Methanol reversible transport via diffusion (periplasm) | Methanol [periplasm] <=> Methanol [cytosol] | several | - | none (spontaneous) | -
NH4t4pp: Ammonium transport out via K+ antiport (periplasm) | Potassium [cytosol] + Ammonium [periplasm] => Ammonium [cytosol] + Potassium [periplasm] | several | - | WP_010661910.1 | -
NO3t2pp: Nitrate transport in via proton symport (periplasm) | H+ [periplasm] + Nitrate [periplasm] => H+ [cytosol] + Nitrate [cytosol] | several | - | - | -
OXFOt4pp: Oxalate:Formate antiporter (periplasm) | Formate [cytosol] + Oxalate [periplasm] <=> Oxalate [cytosol] + Formate [periplasm] | several | - | WP_010664310.1 | -
PA160abcpp: Phosphatidate transport via ABC system (n-C16:0, periplasm) | ATP [cytosol] + H2O [cytosol] + 1,2-dihexadecanoyl-sn-glycerol 3-phosphate [cytosol] => ADP [cytosol] + H+ [cytosol] + Phosphate [cytosol] + 1,2-dihexadecanoyl-sn-glycerol 3-phosphate [periplasm] | several | - | WP_010661845.1 or WP_010665362.1 | -
PA161abcpp: Phosphatidate transport via ABC system (n-C16:1, periplasm) | ATP [cytosol] + H2O [cytosol] + 1,2-dihexadec-9-enoyl-sn-glycerol 3-phosphate [cytosol] => ADP [cytosol] + H+ [cytosol] + Phosphate [cytosol] + 1,2-dihexadec-9-enoyl-sn-glycerol 3-phosphate [periplasm] | several | - | WP_010661845.1 or WP_010665362.1 | -
PACt3: Phenylacetic acid transport via sodium symport MSF | Sodium [periplasm] + Phenylacetic acid [periplasm] <=> Sodium [cytosol] + Phenylacetic acid [cytosol] | several | - | - | -
PE120abcpp: Phosphatidylethanolamine transport via ABC system (n-C12:0, periplasm) | ATP [cytosol] + H2O [cytosol] + Phosphatidylethanolamine (didodecanoyl, n-C12:0) [cytosol] => ADP [cytosol] + H+ [cytosol] + Phosphate [cytosol] + Phosphatidylethanolamine (didodecanoyl, n-C12:0) [periplasm] | several | - | WP_010661845.1 or WP_010665361.1 or WP_010665362.1 | -
PE140abcpp: Phosphatidylethanolamine transport via ABC system (n-C14:0, periplasm) | ATP [cytosol] + H2O [cytosol] + Phosphatidylethanolamine (ditetradecanoyl, n-C14:0) [cytosol] => ADP [cytosol] + H+ [cytosol] + Phosphate [cytosol] + Phosphatidylethanolamine (ditetradecanoyl, n-C14:0) [periplasm] | several | - | WP_010661845.1 or WP_010665362.1 | -
PE141abcpp: Phosphatidylethanolamine transport via ABC system (n-C14:1, periplasm) | ATP [cytosol] + H2O [cytosol] + Phosphatidylethanolamine (ditetradec-7-enoyl, n-C14:1) [cytosol] => ADP [cytosol] + H+ [cytosol] + Phosphate [cytosol] + Phosphatidylethanolamine (ditetradec-7-enoyl, n-C14:1) [periplasm] | several | - | WP_010661845.1 or WP_010665362.1 | -
PE160abcpp: Phosphatidylethanolamine transport via ABC system (n-C16:0, periplasm) | ATP [cytosol] + H2O [cytosol] + Phosphatidylethanolamine (dihexadecanoyl, n-C16:0) [cytosol] => ADP [cytosol] + H+ [cytosol] + Phosphate [cytosol] + Phosphatidylethanolamine (dihexadecanoyl, n-C16:0) [periplasm] | several | - | WP_010661845.1 or WP_010665361.1 or WP_010665362.1 | -
PE161abcpp: Phosphatidylethanolamine transport via ABC system (n-C16:1, periplasm) | ATP [cytosol] + H2O [cytosol] + Phosphatidylethanolamine (dihexadec-9enoyl, n-C16:1) [cytosol] => ADP [cytosol] + H+ [cytosol] + Phosphate [cytosol] + Phosphatidylethanolamine (dihexadec-9enoyl, n-C16:1) [periplasm] | several | - | WP_010661845.1 or WP_010665361.1 or WP_010665362.1 | -
PE180abcpp: Phosphatidylethanolamine transport via ABC system (n-C18:0, periplasm) | ATP [cytosol] + H2O [cytosol] + Phosphatidylethanolamine (dioctadecanoyl, n-C18:0) [cytosol] => ADP [cytosol] + H+ [cytosol] + Phosphate [cytosol] + Phosphatidylethanolamine (dioctadecanoyl, n-C18:0) [periplasm] | several | - | WP_010661845.1 or WP_010665361.1 or WP_010665362.1 | -
PE181abcpp: Phosphatidylethanolamine transport via ABC system (n-C18:1, periplasm) | ATP [cytosol] + H2O [cytosol] + Phosphatidylethanolamine (dioctadec-11-enoyl, n-C18:1) [cytosol] => ADP [cytosol] + H+ [cytosol] + Phosphate [cytosol] + Phosphatidylethanolamine (dioctadec-11-enoyl, n-C18:1) [periplasm] | several | - | WP_010661845.1 or WP_010665361.1 or WP_010665362.1 | -
PG120abcpp: Phosphatidylglycerol transport via ABC system (n-C12:0, periplasm) | ATP [cytosol] + H2O [cytosol] + Phosphatidylglycerol (didodecanoyl, n-C12:0) [cytosol] => ADP [cytosol] + H+ [cytosol] + Phosphate [cytosol] + Phosphatidylglycerol (didodecanoyl, n-C12:0) [periplasm] | several | - | WP_010661845.1 or WP_010665362.1 | -
PG140abcpp: Phosphatidylglycerol transport via ABC system (n-C14:0, periplasm) | ATP [cytosol] + H2O [cytosol] + Phosphatidylglycerol (ditetradecanoyl, n-C14:0) [cytosol] => ADP [cytosol] + H+ [cytosol] + Phosphate [cytosol] + Phosphatidylglycerol (ditetradecanoyl, n-C14:0) [periplasm] | several | - | WP_010661845.1 or WP_010665362.1 | -
PG141abcpp: Phosphatidylglycerol transport via ABC system (n-C14:1, periplasm) | ATP [cytosol] + H2O [cytosol] + Phosphatidylglycerol (ditetradec-7-enoyl, n-C14:1) [cytosol] => ADP [cytosol] + H+ [cytosol] + Phosphate [cytosol] + Phosphatidylglycerol (ditetradec-7-enoyl, n-C14:1) [periplasm] | several | - | WP_010661845.1 or WP_010665362.1 | -
PG160abcpp: Phosphatidylglycerol transport via ABC system (n-C16:0, periplasm) | ATP [cytosol] + H2O [cytosol] + Phosphatidylglycerol (dihexadecanoyl, n-C16:0) [cytosol] => ADP [cytosol] + H+ [cytosol] + Phosphate [cytosol] + Phosphatidylglycerol (dihexadecanoyl, n-C16:0) [periplasm] | several | - | WP_010661845.1 or WP_010665362.1 | -
PG161abcpp: Phosphatidylglycerol transport via ABC system (n-C16:1, periplasm) | ATP [cytosol] + H2O [cytosol] + Phosphatidylglycerol (dihexadec-9-enoyl, n-C16:1) [cytosol] => ADP [cytosol] + H+ [cytosol] + Phosphate [cytosol] + Phosphatidylglycerol (dihexadec-9-enoyl, n-C16:1) [periplasm] | several | - | WP_010661845.1 or WP_010665362.1 | -
PG180abcpp: Phosphatidylglycerol transport via ABC system (n-C18:0, periplasm) | ATP [cytosol] + H2O [cytosol] + Phosphatidylglycerol (dioctadecanoyl, n-C18:0) [cytosol] => ADP [cytosol] + H+ [cytosol] + Phosphate [cytosol] + Phosphatidylglycerol (dioctadecanoyl, n-C18:0) [periplasm] | several | - | WP_010661845.1 or WP_010665362.1 | -
PG181abcpp: Phosphatidylglycerol transport via ABC system (n-C18:1, periplasm) | ATP [cytosol] + H2O [cytosol] + Phosphatidylglycerol (dioctadec-11-enoyl, n-C18:1) [cytosol] => ADP [cytosol] + H+ [cytosol] + Phosphate [cytosol] + Phosphatidylglycerol (dioctadec-11-enoyl, n-C18:1) [periplasm] | several | - | WP_010661845.1 or WP_010665362.1 | -
PGP120abcpp: Phosphatidylglycerophosphate transport via ABC system (n-C12:0, periplasm) | ATP [cytosol] + H2O [cytosol] + Phosphatidylglycerophosphate (didodecanoyl, n-C12:0) [cytosol] => ADP [cytosol] + H+ [cytosol] + Phosphate [cytosol] + Phosphatidylglycerophosphate (didodecanoyl, n-C12:0) [periplasm] | several | - | WP_010661845.1 or WP_010665361.1 or WP_010665362.1 | -
PGP140abcpp: Phosphatidylglycerophosphate transport via ABC system (n-C14:0, periplasm) | ATP [cytosol] + H2O [cytosol] + Phosphatidylglycerophosphate (ditetradecanoyl, n-C14:0) [cytosol] => ADP [cytosol] + H+ [cytosol] + Phosphate [cytosol] + Phosphatidylglycerophosphate (ditetradecanoyl, n-C14:0) [periplasm] | several | - | WP_010661845.1 or WP_010665362.1 | -
PGP141abcpp: Phosphatidylglycerophosphate transport via ABC system (n-C14:1, periplasm) | ATP [cytosol] + H2O [cytosol] + Phosphatidylglycerophosphate (ditetradec-7-enoyl, n-C14:1) [cytosol] => ADP [cytosol] + H+ [cytosol] + Phosphate [cytosol] + Phosphatidylglycerophosphate (ditetradec-7-enoyl, n-C14:1) [periplasm] | several | - | WP_010661845.1 or WP_010665362.1 | -
PGP160abcpp: Phosphatidylglycerophosphate transport via ABC system (n-C16:0, periplasm) | ATP [cytosol] + H2O [cytosol] + Phosphatidylglycerophosphate (dihexadecanoyl, n-C16:0) [cytosol] => ADP [cytosol] + H+ [cytosol] + Phosphate [cytosol] + Phosphatidylglycerophosphate (dihexadecanoyl, n-C16:0) [periplasm] | several | - | WP_010661845.1 or WP_010665361.1 or WP_010665362.1 | -
PGP161abcpp: Phosphatidylglycerophosphate transport via ABC system (n-C16:1, periplasm) | ATP [cytosol] + H2O [cytosol] + Phosphatidylglycerophosphate (dihexadec-9-enoyl, n-C16:1) [cytosol] => ADP [cytosol] + H+ [cytosol] + Phosphate [cytosol] + Phosphatidylglycerophosphate (dihexadec-9-enoyl, n-C16:1) [periplasm] | several | - | WP_010661845.1 or WP_010665361.1 or WP_010665362.1 | -
PGP180abcpp: Phosphatidylglycerophosphate transport via ABC system (n-C18:0, periplasm) | ATP [cytosol] + H2O [cytosol] + Phosphatidylglycerophosphate (dioctadecanoyl, n-C18:0) [cytosol] => ADP [cytosol] + H+ [cytosol] + Phosphate [cytosol] + Phosphatidylglycerophosphate (dioctadecanoyl, n-C18:0) [periplasm] | several | - | WP_010661845.1 or WP_010665361.1 or WP_010665362.1 | -
PGP181abcpp: Phosphatidylglycerophosphate transport via ABC system (n-C18:1, periplasm) | ATP [cytosol] + H2O [cytosol] + Phosphatidylglycerophosphate (dioctadec-11-enoyl, n-C18:1) [cytosol] => ADP [cytosol] + H+ [cytosol] + Phosphate [cytosol] + Phosphatidylglycerophosphate (dioctadec-11-enoyl, n-C18:1) [periplasm] | several | - | WP_010661845.1 or WP_010665361.1 or WP_010665362.1 | -
PHEMEabcpp: Protoheme transport via ABC system (periplasm) | ATP [cytosol] + H2O [cytosol] + Protoheme [cytosol] => ADP [cytosol] + H+ [cytosol] + Phosphate [cytosol] + Protoheme [periplasm] | several | 3.6.3.41 | WP_010663526.1 and WP_010664495.1 and WP_010665006.1 | -
PIt7ipp: Phosphate transport in via three Na+ symporter (periplasm) | 3 Sodium [periplasm] + Phosphate [periplasm] => 3 Sodium [cytosol] + Phosphate [cytosol] | several | - | WP_010662218.1 | -
PPAt4pp: Na+/Propionate symporter (periplasm) | Sodium [periplasm] + Propionate (n-C3:0) [periplasm] => Sodium [cytosol] + Propionate (n-C3:0) [cytosol] | several | - | WP_010665641.1 | -
PROGLYabcpp: L-Prolinylglycine (Pro-Gly) transport via ABC system (periplasm) | ATP [cytosol] + H2O [cytosol] + L-Prolinylglycine [periplasm] => ADP [cytosol] + H+ [cytosol] + Phosphate [cytosol] + L-Prolinylglycine [cytosol] | several | - | - | -
PROt4pp: Na+/Proline-L symporter (periplasm) | Sodium [periplasm] + L-Proline [periplasm] => Sodium [cytosol] + L-Proline [cytosol] | several | - | WP_010665641.1 | -
XYLt2pp: D-xylose transport in via proton symport (periplasm) | H+ [periplasm] + D-Xylose [periplasm] => H+ [cytosol] + D-Xylose [cytosol] | several | - | WP_010663832.1 or WP_010664370.1 | -
XYLUt2pp: L-xylulose transport in via proton symport (periplasm) | H+ [periplasm] + L-Xylulose [periplasm] => H+ [cytosol] + L-Xylulose [cytosol] | several | - | - | -

Genes: WP_010663009.1, WP_010664261.1, WP_010664037.1, WP_010662043.1, WP_010662448.1, WP_010662656.1, WP_010662359.1, WP_010662713.1, WP_010663141.1, WP_010662487.1, WP_010662346.1, WP_010664439.1, WP_010663061.1, WP_010661845.1, WP_010665362.1, WP_010663081.1, WP_010661910.1, WP_010664310.1, WP_010665361.1, WP_010663526.1, WP_010664495.1, WP_010665006.1, WP_010662218.1, WP_010665641.1, WP_010663832.1, WP_010664370.1